A KEGG organism pathway
Organism: Pseudobacillus badius (Prokaryotes > Bacteria > Bacilli > Pseudobacillus)
Genes are placed on KEGG's reference pathway by orthology. The organism may not use every step.

Reaction sequence 1:
(1) UMP <=> UDP. ATP + UMP <=> ADP + UDP (R00158, EC 2.7.4.22). Catalysed by uridylate kinase: pyrH (K7T73_06365).
(2) UDP <=> UTP. ATP + UDP <=> ADP + UTP (R00156, EC 2.7.4.6). Catalysed by nucleoside-diphosphate kinase: ndk (K7T73_11600).
(3) UTP => CTP. ATP + UTP + Ammonia <=> ADP + Orthophosphate + CTP (R00571, EC 6.3.4.2). Catalysed by CTP synthase: K7T73_18880. Alternatively: ATP + UTP + L-Glutamine + H2O <=> ADP + Orthophosphate + CTP + L-Glutamate (R00573, EC 6.3.4.2). Catalysed by CTP synthase: K7T73_18880.
(4) CTP <=> CDP. ATP + CDP <=> ADP + CTP (R00570, EC 2.7.4.6). Catalysed by nucleoside-diphosphate kinase: ndk.

Reaction sequence 2:
(1) ADP => dADP. dADP + Thioredoxin disulfide + H2O <=> Thioredoxin + ADP (R02017, EC 1.17.4.1). Catalysed by ribonucleoside-diphosphate reductase alpha chain: K7T73_08800, K7T73_12265; ribonucleoside-diphosphate reductase beta chain: K7T73_08795.
(2) dADP => dATP. ATP + dADP <=> ADP + dATP (R01137, EC 2.7.4.6). Catalysed by nucleoside-diphosphate kinase: ndk.
(3) New starting compound: GDP => dGDP. dGDP + Thioredoxin disulfide + H2O <=> GDP + Thioredoxin (R02019, EC 1.17.4.1). Catalysed by ribonucleoside-diphosphate reductase alpha chain: K7T73_08800, K7T73_12265; ribonucleoside-diphosphate reductase beta chain: K7T73_08795.
(4) dGDP => dGTP. ATP + dGDP <=> ADP + dGTP (R01857, EC 2.7.4.6). Catalysed by nucleoside-diphosphate kinase: ndk.
(5) New starting compound: CDP => dCDP. dCDP + Thioredoxin disulfide + H2O <=> Thioredoxin + CDP (R02024, EC 1.17.4.1). Catalysed by ribonucleoside-diphosphate reductase alpha chain: K7T73_08800, K7T73_12265; ribonucleoside-diphosphate reductase beta chain: K7T73_08795.
(6) dCDP <=> dCTP. ATP + dCDP <=> ADP + dCTP (R02326, EC 2.7.4.6). Catalysed by nucleoside-diphosphate kinase: ndk.
(7) New starting compound: UDP => dUDP. dUDP + Thioredoxin disulfide + H2O <=> Thioredoxin + UDP (R02018, EC 1.17.4.1). Catalysed by ribonucleoside-diphosphate reductase alpha chain: K7T73_08800, K7T73_12265; ribonucleoside-diphosphate reductase beta chain: K7T73_08795.
(8) dUDP <=> dUTP. ATP + dUDP <=> ADP + dUTP (R02331, EC 2.7.4.6). Catalysed by nucleoside-diphosphate kinase: ndk.

Reaction sequence 3:
(1) Uracil <=> 5,6-Dihydrouracil. 5,6-Dihydrouracil + NAD+ <=> Uracil + NADH + H+ (R00977, EC 1.3.1.1). Catalysed by dihydropyrimidine dehydrogenase (NAD+) subunit PreA: preA (K7T73_04575).
(2) 5,6-Dihydrouracil <=> 3-Ureidopropionate. 5,6-Dihydrouracil + H2O <=> 3-Ureidopropionate (R02269, EC 3.5.2.2). Catalysed by dihydropyrimidinase: hydA (K7T73_04580).
(3) 3-Ureidopropionate => beta-Alanine. 3-Ureidopropionate + H2O <=> beta-Alanine + CO2 + Ammonia (R00905, EC 3.5.1.6). Catalysed by beta-ureidopropionase / N-carbamoyl-L-amino-acid hydrolase: K7T73_04540, K7T73_04640, K7T73_21295.
(4) New starting compound: Thymine <=> (R)-5,6-Dihydrothymine. (R)-5,6-Dihydrothymine + NAD+ <=> Thymine + NADH + H+ (R11026, EC 1.3.1.1). Catalysed by dihydropyrimidine dehydrogenase (NAD+) subunit PreA: preA.
(5) (R)-5,6-Dihydrothymine <=> (R)-3-Ureidoisobutyrate. (R)-5,6-Dihydrothymine + H2O <=> (R)-3-Ureidoisobutyrate (R03055, EC 3.5.2.2). Catalysed by dihydropyrimidinase: hydA.
(6) (R)-3-Ureidoisobutyrate => (R)-3-Amino-2-methylpropanoate. (R)-3-Ureidoisobutyrate + H2O <=> (R)-3-Amino-2-methylpropanoate + CO2 + Ammonia (R04666, EC 3.5.1.6). Catalysed by beta-ureidopropionase / N-carbamoyl-L-amino-acid hydrolase: K7T73_04540, K7T73_04640, K7T73_21295.

Reaction sequence 4:
(1) L-Glutamine => Carbamoyl phosphate. 2 ATP + L-Glutamine + HCO3- + H2O <=> 2 ADP + Orthophosphate + L-Glutamate + Carbamoyl phosphate (R00575, EC 6.3.5.5). Catalysed by carbamoyl-phosphate synthase large subunit: carB (K7T73_05895); carbamoyl-phosphate synthase small subunit: K7T73_05890.
(2) Carbamoyl phosphate => N-Carbamoyl-L-aspartate. Carbamoyl phosphate + L-Aspartate <=> Orthophosphate + N-Carbamoyl-L-aspartate (R01397, EC 2.1.3.2). Catalysed by aspartate carbamoyltransferase catalytic subunit: K7T73_05880.
(3) N-Carbamoyl-L-aspartate <=> (S)-Dihydroorotate. (S)-Dihydroorotate + H2O <=> N-Carbamoyl-L-aspartate (R01993, EC 3.5.2.3). Catalysed by dihydroorotase: K7T73_05885.
(4) (S)-Dihydroorotate <=> Orotate. (S)-Dihydroorotate + NAD+ <=> Orotate + H+ + NADH (R01869, EC 1.3.1.14). Catalysed by dihydroorotate dehydrogenase electron transfer subunit: K7T73_05900; dihydroorotate dehydrogenase (NAD+) catalytic subunit: K7T73_05905.
(5) Orotate + 5-Phospho-alpha-D-ribose 1-diphosphate <=> Orotidine 5'-phosphate. Orotidine 5'-phosphate + Diphosphate <=> Orotate + 5-Phospho-alpha-D-ribose 1-diphosphate (R01870, EC 2.4.2.10). Catalysed by orotate phosphoribosyltransferase: pyrE (K7T73_05915).
(6) Orotidine 5'-phosphate => UMP. Orotidine 5'-phosphate <=> UMP + CO2 (R00965, EC 4.1.1.23). Catalysed by orotidine-5'-phosphate decarboxylase: pyrF (K7T73_05910).

Reaction sequence 5 (genes listed for only part of it):
(1) UDP => dUDP. Reaction R02018 (K7T73_08800, K7T73_12265, K7T73_08795), as in step 7 of reaction sequence 2.
(2) dUDP <=> dUTP. Reaction R02331 (ndk), as in step 8 of reaction sequence 2.
(3) dUTP => dUMP. Reaction R02100. No gene is listed for this step.
(4) dUMP => dTMP. dUMP + 5,10-Methylenetetrahydrofolate <=> Dihydrofolate + dTMP (R02101, EC 2.1.1.45). Catalysed by thymidylate synthase: K7T73_11250.
(5) dTMP => dTDP. ATP + dTMP <=> ADP + dTDP (R02094, EC 2.7.4.9). Catalysed by dTMP kinase: tmk (K7T73_00180).
(6) dTDP <=> dTTP. ATP + dTDP <=> ADP + dTTP (R02093, EC 2.7.4.6). Catalysed by nucleoside-diphosphate kinase: ndk.

Further reactions:
  Uracil => UMP. UMP + Diphosphate <=> Uracil + 5-Phospho-alpha-D-ribose 1-diphosphate (R00966, EC 2.4.2.9). Catalysed by uracil phosphoribosyltransferase: upp (K7T73_18780); pyrimidine operon attenuation protein / uracil phosphoribosyltransferase: pyrR (K7T73_05875).
  Uridine => UMP. ATP + Uridine <=> ADP + UMP (R00964, EC 2.7.1.48). Catalysed by uridine kinase: udk (K7T73_13660).
  Uridine => UMP. UTP + Uridine <=> UDP + UMP (R00967). Catalysed by uridine kinase: udk.
  Uridine => UMP. GTP + Uridine <=> GDP + UMP (R00968, EC 2.7.1.48). Catalysed by uridine kinase: udk.
  Uridine => UMP. ITP + Uridine <=> IDP + UMP (R00970). Catalysed by uridine kinase: udk.
  Uridine <=> Uracil. Uridine + Orthophosphate <=> Uracil + alpha-D-Ribose 1-phosphate (R01876, EC 2.4.2.2). Catalysed by pyrimidine-nucleoside phosphorylase: K7T73_11885.
  Uridine => UMP. dGTP + Uridine <=> dGDP + UMP (R01880). Catalysed by uridine kinase: udk.
  Uridine => UMP. dTTP + Uridine <=> dTDP + UMP (R02097). Catalysed by uridine kinase: udk.
  Uridine => UMP. dCTP + Uridine <=> dCDP + UMP (R02327). Catalysed by uridine kinase: udk.
  Uridine => UMP. dUTP + Uridine <=> dUDP + UMP (R02332). Catalysed by uridine kinase: udk.
  dUMP => dUDP. ATP + dUMP <=> ADP + dUDP (R02098, EC 2.7.4.9). Catalysed by dTMP kinase: tmk.
  Deoxyuridine => dUMP. ATP + Deoxyuridine <=> ADP + dUMP (R02099, EC 2.7.1.21). Catalysed by thymidine kinase: K7T73_18835.
  Deoxyuridine <=> Uracil. Deoxyuridine + Orthophosphate <=> Uracil + 2-Deoxy-D-ribose 1-phosphate (R02484, EC 2.4.2.2). Catalysed by pyrimidine-nucleoside phosphorylase: K7T73_11885.
  Thymidine => dTMP. ATP + Thymidine <=> ADP + dTMP (R01567, EC 2.7.1.21). Catalysed by thymidine kinase: K7T73_18835.
  Thymidine <=> Thymine + 2-Deoxy-D-ribose 1-phosphate. Thymidine + Orthophosphate <=> Thymine + 2-Deoxy-D-ribose 1-phosphate (R01570, EC 2.4.2.2). Catalysed by pyrimidine-nucleoside phosphorylase: K7T73_11885.
  dTTP => dTMP. dTTP + H2O <=> dTMP + Diphosphate (R11323, EC 3.6.1.-). Catalysed by nucleoside triphosphate pyrophosphatase: K7T73_14060.
  UTP => UMP. UTP + H2O <=> UMP + Diphosphate (R00662, EC 3.6.1.-). Catalysed by nucleoside triphosphate pyrophosphatase: K7T73_14060.
  CTP => CMP. CTP + H2O <=> CMP + Diphosphate (R00515, EC 3.6.1.-). Catalysed by nucleoside triphosphate pyrophosphatase: K7T73_14060.
  Cytosine <=> Cytidine. Cytidine + Orthophosphate <=> Cytosine + alpha-D-Ribose 1-phosphate (R02296, EC 2.4.2.2). Catalysed by pyrimidine-nucleoside phosphorylase: K7T73_11885.
  Cytidine => CMP. ATP + Cytidine <=> ADP + CMP (R00513, EC 2.7.1.48). Catalysed by uridine kinase: udk.
  Cytidine => CMP. UTP + Cytidine <=> UDP + CMP (R00516). Catalysed by uridine kinase: udk.
  CMP <=> CDP. ATP + CMP <=> ADP + CDP (R00512, EC 2.7.4.25). Catalysed by CMP/dCMP kinase: cmk (K7T73_11675).
  dCMP => dUMP. dCMP + H2O <=> dUMP + Ammonia (R01663, EC 3.5.4.12). Catalysed by dCMP deaminase: K7T73_13560.
  dCMP <=> dCDP. ATP + dCMP <=> ADP + dCDP (R01665, EC 2.7.4.25). Catalysed by CMP/dCMP kinase: cmk.
  2'-Deoxy-5-hydroxymethylcytidine-5'-diphosphate => 2'-Deoxy-5-hydroxymethylcytidine-5'-triphosphate. 2'-Deoxy-5-hydroxymethylcytidine-5'-diphosphate + ATP <=> 2'-Deoxy-5-hydroxymethylcytidine-5'-triphosphate + ADP (R00139, EC 2.7.4.6). Catalysed by nucleoside-diphosphate kinase: ndk.
  Deoxycytidine => Deoxyuridine. Deoxycytidine + H2O <=> Deoxyuridine + Ammonia (R02485, EC 3.5.4.5). Catalysed by cytidine deaminase: K7T73_10615, K7T73_13410.
  Cytidine => CMP. GTP + Cytidine <=> GDP + CMP (R00517, EC 2.7.1.48). Catalysed by uridine kinase: udk.
  Cytidine => CMP. dATP + Cytidine <=> dADP + CMP (R01548). Catalysed by uridine kinase: udk.
  Cytidine => Uridine. Cytidine + H2O <=> Uridine + Ammonia (R01878, EC 3.5.4.5). Catalysed by cytidine deaminase: K7T73_10615, K7T73_13410.
  Cytidine => CMP. dGTP + Cytidine <=> dGDP + CMP (R02091). Catalysed by uridine kinase: udk.
  Cytidine => CMP. dCTP + Cytidine <=> dCDP + CMP (R02371). Catalysed by uridine kinase: udk.
  Cytidine => CMP. dUTP + Cytidine <=> dUDP + CMP (R02372). Catalysed by uridine kinase: udk.
  2',3'-Cyclic UMP => 3'-UMP. 2',3'-Cyclic UMP + H2O <=> 3'-UMP (R03538, EC 3.1.4.16). Catalysed by 2',3'-cyclic-nucleotide 2'-phosphodiesterase / 3'-nucleotidase: K7T73_05320, K7T73_17480; 2',3'-cyclic-nucleotide 2'-phosphodiesterase: K7T73_06595.
  3'-UMP => Uridine. 3'-UMP + H2O <=> Uridine + Orthophosphate (R01877, EC 3.1.3.6). Catalysed by 2',3'-cyclic-nucleotide 2'-phosphodiesterase / 3'-nucleotidase: K7T73_05320, K7T73_17480.
  2',3'-Cyclic CMP => 3'-CMP. 2',3'-Cyclic CMP + H2O <=> 3'-CMP (R03929, EC 3.1.4.16). Catalysed by 2',3'-cyclic-nucleotide 2'-phosphodiesterase / 3'-nucleotidase: K7T73_05320, K7T73_17480; 2',3'-cyclic-nucleotide 2'-phosphodiesterase: K7T73_06595.
  3'-CMP => Cytidine. 3'-CMP + H2O <=> Cytidine + Orthophosphate (R02370, EC 3.1.3.6). Catalysed by 2',3'-cyclic-nucleotide 2'-phosphodiesterase / 3'-nucleotidase: K7T73_05320, K7T73_17480.

The pathway described above: Pyrimidine metabolism - Pseudobacillus badius
KEGG pathway bbad00240
Class: Metabolism > Nucleotide metabolism

Modules complete in this genome:
  Pyrimidine ribonucleotide biosynthesis, UMP => UDP/UTP,CDP/CTP (M00052)
  Deoxyribonucleotide biosynthesis, ADP/GDP/CDP/UDP => dATP/dGTP/dCTP/dUTP (M00053)
